Organism: Amycolatopsis methanolica 239. Proteins placed by automatic annotation (unreviewed entries).

Sub-pathway: UDP from UMP (UMPK route)
Step 1 of 1: UMP kinase (EC 2.7.4.22). Genes: pyrH (AMETH_1642, A0A076MLY0)
  UMP + ATP = UDP + ADP [RHEA:24400]

Sub-pathway: CTP from UDP
Step 2 of 2: CTP synthase (glutamine hydrolyzing) (EC 6.3.4.2). Genes: pyrG (AMETH_2699, A0A076MUZ2)
  UTP + L-glutamine + ATP + H2O = CTP + L-glutamate + ADP + phosphate + 2 H(+) [RHEA:26426]
  UTP + NH4(+) + ATP = CTP + ADP + phosphate + 2 H(+) [RHEA:16597]
  L-glutamine + H2O = L-glutamate + NH4(+) [RHEA:15889]

Pathway: CTP biosynthesis via de novo pathway (pyrimidine metabolism) in Amycolatopsis methanolica 239.
